Pentose phosphate pathway in Flagellimonas aquimarina

Class: Carbohydrate degradation. Proteins placed by automatic annotation (unreviewed entries).

Sub-pathway: D-glyceraldehyde 3-phosphate and beta-D-fructose 6-phosphate from D-ribose 5-phosphate and D-xylulose 5-phosphate (non-oxidative stage)
Step 2 of 3: transaldolase (EC 2.2.1.2). Genes: fsa (DKG77_10480, A0A316L037)
  D-sedoheptulose 7-phosphate + D-glyceraldehyde 3-phosphate = D-erythrose 4-phosphate + beta-D-fructose 6-phosphate [RHEA:17053]

Sub-pathway: D-ribulose 5-phosphate from D-glucose 6-phosphate (oxidative stage)
Step 1 of 3: glucose-6-phosphate dehydrogenase (NADP(+)) (EC 1.1.1.49); glucose-6-phosphate dehydrogenase [NAD(P)(+)] (EC 1.1.1.363). Genes: zwf (DKG77_09840, A0A316KXJ6)
  D-glucose 6-phosphate + NADP(+) = 6-phospho-D-glucono-1,5-lactone + NADPH + H(+) [RHEA:15841]
Step 2 of 3: 6-phosphogluconolactonase (EC 3.1.1.31). Genes: pgl (DKG77_09845, A0A316L0M2)
  6-phospho-D-glucono-1,5-lactone + H2O = 6-phospho-D-gluconate + H(+) [RHEA:12556]
Step 3 of 3: phosphogluconate dehydrogenase (NADP(+)-dependent, decarboxylating) (EC 1.1.1.44). Genes: DKG77_09835 (A0A316L2U9)
  6-phospho-D-gluconate + NADP(+) = D-ribulose 5-phosphate + CO2 + NADPH [RHEA:10116]
